Organism: Halorubrum tebenquichense DSM 14210. Proteins placed by automatic annotation (unreviewed entries).

Sub-pathway: 2-amino-4-hydroxy-6-hydroxymethyl-7,8-dihydropteridine diphosphate from 7,8-dihydroneopterin triphosphate
Step 3 of 4: dihydroneopterin aldolase (EC 4.1.2.25). Genes: mptD (C472_07804, M0DU14)
  7,8-dihydroneopterin = 6-hydroxymethyl-7,8-dihydropterin + glycolaldehyde [RHEA:10540]
Step 4 of 4: 2-amino-4-hydroxy-6-hydroxymethyldihydropteridine diphosphokinase (EC 2.7.6.3). Genes: mptE (C472_11951, M0DN11)
  6-hydroxymethyl-7,8-dihydropterin + ATP = (7,8-dihydropterin-6-yl)methyl diphosphate + AMP + H(+) [RHEA:11412]

Pathway: tetrahydrofolate biosynthesis (cofactor biosynthesis) in Halorubrum tebenquichense DSM 14210.
